# Protein biosynthesis > mRNA quality control > NGD No-Go Decay > Ribosome-associated Quality Control (RQC) complex > component RQC2

Organism: Chenopodium quinoa
Source: MapMan bin assignment (PLAZA 5.0)

Genes assigned to this bin (2):
- AUR62030016
- LOC110718280 (nuclear export mediator factor NEMF-like)

Identifier: 17.3.3.2.3
Parent bin: Protein biosynthesis > mRNA quality control > NGD No-Go Decay > Ribosome-associated Quality Control (RQC) complex
